Peroxisome - Patella vulgata (common limpet)
KEGG pathway pvul04146
Organism: Patella vulgata (common limpet) (Eukaryotes > Animals > other Protostomes > Mollusks)
Projected from a reference pathway through KEGG orthologs, so not all of it need apply to this organism.
Only part of this genome's gene assignments is listed here.
Class: Cellular Processes > Transport and catabolism

Peroxisomes are essential organelles that play a key role in redox signalling and lipid homeostasis. They contribute to many crucial metabolic processes such as fatty acid oxidation, biosynthesis of ether lipids and free radical detoxification. The biogenesis of peroxisomes starts with the early peroxins PEX3, PEX16 and PEX19 and proceeds via several steps. The import of membrane proteins into peroxisomes needs PEX19 for recognition, targeting and insertion via docking at PEX3. Matrix proteins in the cytosol are recognized by peroxisomal targeting signals (PTS) and transported to the docking complex at the peroxisomal membrane. Peroxisomes' deficiencies lead to severe and often fatal inherited peroxisomal disorders (PD). PDs are usually classified in two groups. The first group is disorders of peroxisome biogenesis which include Zellweger syndrome, and the second group is single peroxisomal enzyme deficiencies.

[Interactions and regulation (reference wiring, genes placed by orthology)]
* 126816050 [PEX1] is linked to 126822729 [PEX6] (relation type not given).
* 126811431 [PEX7] is linked to 126828096 [PEX5] (relation type not given).
* 126828096 [PEX5] is linked to 126815780 [PEX14] (relation type not given).
* 126819710 [PEX13] is linked to 126815780 [PEX14] (relation type not given).

[Genes]
* 126824442: isocitrate dehydrogenase [NADP] cytoplasmic [K00031; EC 1.1.1.42]
* 126824558: isocitrate dehydrogenase [NADP], mitochondrial [K00031; EC 1.1.1.42]
* 126812430: xanthine dehydrogenase isoform X1 [K00106; EC 1.17.1.4, 1.17.3.2]
* 126824506: uncharacterized protein LOC126824506 [K00106; EC 1.17.1.4, 1.17.3.2]
* 126825658: xanthine dehydrogenase/oxidase isoform X1 [K00106; EC 1.17.1.4, 1.17.3.2]
* 126832544: peroxisomal acyl-coenzyme A oxidase 1 [K00232; EC 1.3.3.6]
* 126814554: D-aspartate oxidase isoform X1 [K00272; EC 1.4.3.1]
* 126817479: D-aspartate oxidase isoform X1 [K00272; EC 1.4.3.1]
* 130010391: D-aspartate oxidase-like [K00272; EC 1.4.3.1]
* 126817478: D-amino-acid oxidase [K00273; EC 1.4.3.3]
* 126824939: peroxisomal sarcosine oxidase [K00306; EC 1.5.3.1, 1.5.3.7]
* 126824941: peroxisomal sarcosine oxidase [K00306; EC 1.5.3.1, 1.5.3.7]
* 126821098: glyceronephosphate O-acyltransferase [K00649; EC 2.3.1.42]
* 126821684: bile acid-CoA:amino acid N-acyltransferase [K00659; EC 2.3.1.65, 3.1.2.27, 3.1.2.2]
* 126820751: alkyldihydroxyacetonephosphate synthase [K00803; EC 2.5.1.26]
* 126828673: alanine--glyoxylate aminotransferase [K00830; EC 2.6.1.44, 2.6.1.45, 2.6.1.51]
* 126824739: mevalonate kinase [K00869; EC 2.7.1.36]
* 126810430: malonyl-CoA decarboxylase [K01578; EC 4.1.1.9]
* 126814334: hydroxymethylglutaryl-CoA lyase [K01640; EC 4.1.3.4]
* 126817390: alpha-methylacyl-CoA racemase [K01796; EC 5.1.99.4]
* 126810697: long-chain-fatty-acid--CoA ligase 1 [K01897; EC 6.2.1.3]
* 126819187: NAD+ diphosphatase [K03426; EC 3.6.1.22]
* 126811777: catalase [K03781; EC 1.11.1.6]
* 126809892: superoxide dismutase, Fe-Mn family [K04564; EC 1.15.1.1]
* 126826703: ATP-binding cassette sub-family D member 2 [K05676; EC 7.6.2.4]
* 126818561: ATP-binding cassette sub-family D member 3 [K05677; EC 7.6.2.4]
* 130012992: lysosomal cobalamin transporter ABCD4-like [K05678; EC 7.6.2.8]
* 126807698: carnitine O-octanoyltransferase [K05940; EC 2.3.1.137]
* 126827580: peroxin-2 [K06664; EC 2.3.2.27, 2.3.2.36]
* 126832699: acetyl-CoA acyltransferase 1 [K07513; EC 2.3.1.16]
* 126831728: peroxisomal bifunctional enzyme [K07514; EC 4.2.1.17, 1.1.1.35, 5.3.3.8]
* 126821821: peroxisomal trans-2-enoyl-CoA reductase [K07753; EC 1.3.1.38]
* 126818211: long-chain fatty acid transport protein 2 [K08746; EC 6.2.1.-, 6.2.1.3]
* 126818488: long-chain fatty acid transport protein 2 [K08746; EC 6.2.1.-, 6.2.1.3]
* 126827945: sterol carrier protein 2 [K08764; EC 2.3.1.176]
* 126816265: dehydrogenase/reductase SDR family member 4 [K11147; EC 1.1.-.-]
* 126816472: acyl-coenzyme A thioesterase 8 [K11992; EC 3.1.2.27]
* 126831466: 2-hydroxyacyl-CoA lyase [K12261; EC 4.1.2.63]
* 126817343: (3R)-3-hydroxyacyl-CoA dehydrogenase / 3a,7a,12a-trihydroxy-5b-cholest-24-enoyl-CoA hydratase / enoyl-CoA hydratase 2 [K12405; EC 1.1.1.-, 4.2.1.107, 4.2.1.119]
* 126820398: Delta3,5-Delta2,4-dienoyl-CoA isomerase [K12663; EC 5.3.3.21]
* 126811702: 2,4-dienoyl-CoA reductase [(3E)-enoyl-CoA-producing], peroxisomal [K13237; EC 1.3.1.124]
* 126815766: Delta3-Delta2-enoyl-CoA isomerase [K13239; EC 5.3.3.8]
* 126818077: phosphomevalonate kinase [K13273; EC 2.7.4.2]
* 126819235: peroxiredoxin 1 [K13279; EC 1.11.1.24]
* 126810437: glutathione S-transferase kappa 1 [K13299; EC 2.5.1.18]
* 126817628: peroxin-16 [K13335]
* 126819016: peroxisomal biogenesis factor 3 isoform X1 [K13336]
* 126829966: peroxin-19 [K13337]
* 126816050: peroxisomal ATPase PEX1 [K13338; EC 3.6.4.-]
* 126822729: peroxisomal ATPase PEX6 [K13339; EC 3.6.4.-]
* 126811431: peroxin-7 [K13341]
* 126828096: peroxisomal targeting signal 1 receptor [K13342]
* 126815780: peroxisomal membrane protein PEX14 [K13343]
* 126819710: peroxin-13 [K13344]
* 126824643: peroxin-12 [K13345]
* 126832549: peroxin-10 [K13346; EC 2.3.2.27]
* 126824110: peroxisomal membrane protein 2 [K13347]
* 126823221: peroxisomal membrane protein 4 [K13350]
* 126821852: peroxisomal membrane protein 11A [K13351]
* 126819128: peroxisomal membrane protein 11B [K13352]
* 126814941: peroxisomal membrane protein 11C [K13353]
* 126810522: peroxisomal membrane protein PMP34 [K13354]
* 126815378: acyl-coenzyme A diphosphatase NUDT19, mitochondrial [K13355; EC 3.6.1.77]
